Isopentenyl diphosphate biosynthesis via DXP pathway in Helicobacter brantae

Class: Isoprenoid biosynthesis. Proteins placed by automatic annotation (unreviewed entries).

Sub-pathway: isopentenyl diphosphate from 1-deoxy-D-xylulose 5-phosphate
Step 1 of 6: 1-deoxy-D-xylulose-5-phosphate reductoisomerase (EC 1.1.1.267). Genes: dxr (CQA58_03735, A0A3D8J079)
  2-C-methyl-D-erythritol 4-phosphate + NADP(+) = 1-deoxy-D-xylulose 5-phosphate + NADPH + H(+) [RHEA:13717]
Step 4 of 6: 2-C-methyl-D-erythritol 2,4-cyclodiphosphate synthase (EC 4.6.1.12); 2-C-methyl-D-erythritol 4-phosphate cytidylyltransferase (EC 2.7.7.60). Genes: ispDF (CQA58_04950, A0A3D8J1Q0)
  4-CDP-2-C-methyl-D-erythritol 2-phosphate = 2-C-methyl-D-erythritol 2,4-cyclic diphosphate + CMP [RHEA:23864]
  2-C-methyl-D-erythritol 4-phosphate + CTP + H(+) = 4-CDP-2-C-methyl-D-erythritol + diphosphate [RHEA:13429]
Step 5 of 6: (E)-4-hydroxy-3-methylbut-2-enyl-diphosphate synthase (flavodoxin) (EC 1.17.7.3). Genes: ispG (CQA58_00995, A0A3D8J3X2)
  (2E)-4-hydroxy-3-methylbut-2-enyl diphosphate + oxidized [flavodoxin] + H2O + 2 H(+) = 2-C-methyl-D-erythritol 2,4-cyclic diphosphate + reduced [flavodoxin] [RHEA:43604]
Step 6 of 6: 4-hydroxy-3-methylbut-2-enyl diphosphate reductase (EC 1.17.7.4). Genes: ispH (CQA58_06400, A0A3D8IY89)
  dimethylallyl diphosphate + 2 oxidized [2Fe-2S]-[ferredoxin] + H2O = (2E)-4-hydroxy-3-methylbut-2-enyl diphosphate + 2 reduced [2Fe-2S]-[ferredoxin] + 2 H(+) [RHEA:24825]
  isopentenyl diphosphate + 2 oxidized [2Fe-2S]-[ferredoxin] + H2O = (2E)-4-hydroxy-3-methylbut-2-enyl diphosphate + 2 reduced [2Fe-2S]-[ferredoxin] + 2 H(+) [RHEA:24488]
